DTTP biosynthesis in Pneumocystis wakefieldiae

Class: Pyrimidine metabolism. Proteins placed by automatic annotation (unreviewed entries).

Member: thymidylate synthase (EC 2.1.1.45). Genes: MERGE_001573 (A0A899G3M5)
  dUMP + (6R)-5,10-methylene-5,6,7,8-tetrahydrofolate = 7,8-dihydrofolate + dTMP [RHEA:12104]
